EMBL GEMs Celeribacter neptunius DSM 26471: PHAs Metabolism
Organism: Celeribacter neptunius DSM 26471
24 reactions and 2 genes.
The model file names no subsystems; reactions are grouped by the subsystem or pathway that their identifiers have in BiGG, VMH, KEGG or MetaCyc, so a group may be only a fragment of its pathway.

1. 3 Hydroxyacyl ACPCoA Transacylase (3HAACOAT100)
   (R)-3-Hydroxydecanoyl-[acyl-carrier protein] + CoA <=> Acyl carrier protein + (R)-Hydroxydecanoyl-CoA  (cytosol)

2. 3 Hydroxyacyl ACPCoA Transacylase (3HAACOAT120)
   (R)-3-Hydroxydodecanoyl-[acyl-carrier protein] + CoA <=> Acyl carrier protein + (R)-3-Hydroxydodecanoyl-CoA  (cytosol)

3. 3 Hydroxyacyl ACPCoA Transacylase (3HAACOAT140)
   (R)-3-Hydroxytetradecanoyl-[acyl-carrier protein] + CoA <=> Acyl carrier protein + (R)-3-hydroxytetradecanoyl-coa  (cytosol)

4. 3 Hydroxyacyl ACPCoA Transacylase (3HAACOAT60)
   (R)-3-Hydroxyhexanoyl-[acyl-carrier protein] + CoA <=> Acyl carrier protein + (R)-Hydroxyhexanoyl-CoA  (cytosol)

5. 3 Hydroxyacyl ACPCoA Transacylase (3HAACOAT80)
   (R)-3-Hydroxyoctanoyl-[acyl-carrier protein] + CoA <=> Acyl carrier protein + (R)-Hydroxyoctanoyl-CoA  (cytosol)

6. PHAPC80
   (R)-Hydroxyoctanoyl-CoA + Medium-chain length Polyhydroxyalkanoate growing. => CoA + C8:0-Medium-chain length Polyhydroxyalkanoate.  (cytosol)
   Genes: WP_090059038.1

7. DPHAPC80
   CoA + C8:0-Medium-chain length Polyhydroxyalkanoate. => (R)-Hydroxyoctanoyl-CoA + Medium-chain length Polyhydroxyalkanoate growing.  (cytosol)

8. 3R  3 Hydroxyacyl CoANADP oxidoreductase (RHACOAR80), EC 1.1.1.36
   3-Oxooctanoyl-CoA + H+ + NADPH <=> NADP+ + (R)-Hydroxyoctanoyl-CoA  (cytosol)
   Genes: WP_090056821.1

9. PHAPC100
   (R)-Hydroxydecanoyl-CoA + Medium-chain length Polyhydroxyalkanoate growing. => CoA + C10:0-Medium-chain length Polyhydroxyalkanoate.  (cytosol)
   Genes: WP_090059038.1

10. DPHAPC100
   CoA + C10:0-Medium-chain length Polyhydroxyalkanoate. => (R)-Hydroxydecanoyl-CoA + Medium-chain length Polyhydroxyalkanoate growing.  (cytosol)

11. 3R  3 Hydroxyacyl CoANADP oxidoreductase (RHACOAR100), EC 1.1.1.36
   3-Oxodecanoyl-CoA + H+ + NADPH <=> NADP+ + (R)-Hydroxydecanoyl-CoA  (cytosol)
   Genes: WP_090056821.1

12. PHAPC120
   (R)-3-Hydroxydodecanoyl-CoA + Medium-chain length Polyhydroxyalkanoate growing. => CoA + C12:0-Medium-chain length Polyhydroxyalkanoate.  (cytosol)
   Genes: WP_090059038.1

13. DPHAPC120
   CoA + C12:0-Medium-chain length Polyhydroxyalkanoate. => (R)-3-Hydroxydodecanoyl-CoA + Medium-chain length Polyhydroxyalkanoate growing.  (cytosol)

14. R  Hydroxyacyl CoANADP oxidoreductase (RHACOAR120)
   3-Oxododecanoyl-CoA + H+ + NADPH <=> NADP+ + (R)-3-Hydroxydodecanoyl-CoA  (cytosol)
   Genes: WP_090056821.1

15. PHAPC121
   (R)-Hydroxydodecanoyl-5-en-CoA + Medium-chain length Polyhydroxyalkanoate growing. => CoA + C12:1-Medium-chain length Polyhydroxyalkanoate.  (cytosol)
   Genes: WP_090059038.1

16. DPHAPC121
   CoA + C12:1-Medium-chain length Polyhydroxyalkanoate. => (R)-Hydroxydodecanoyl-5-en-CoA + Medium-chain length Polyhydroxyalkanoate growing.  (cytosol)

17. PHAPC140
   (R)-3-hydroxytetradecanoyl-coa + Medium-chain length Polyhydroxyalkanoate growing. => CoA + C14:0-Medium-chain length Polyhydroxyalkanoate.  (cytosol)
   Genes: WP_090059038.1

18. DPHAPC140
   CoA + C14:0-Medium-chain length Polyhydroxyalkanoate. => (R)-3-hydroxytetradecanoyl-coa + Medium-chain length Polyhydroxyalkanoate growing.  (cytosol)

19. 3R  3 Hydroxyacyl CoANADP oxidoreductase (RHACOAR140), EC 1.1.1.36
   3-Oxotetradecanoyl-CoA + H+ + NADPH <=> NADP+ + (R)-3-hydroxytetradecanoyl-coa  (cytosol)
   Genes: WP_090056821.1

20. PHAPC141
   (R)-3-hydroxy-cis-myristol-7-eoyl-CoA + Medium-chain length Polyhydroxyalkanoate growing. => CoA + C14:1-Medium-chain length Polyhydroxyalkanoate.  (cytosol)
   Genes: WP_090059038.1

21. DPHAPC141
   CoA + C14:1-Medium-chain length Polyhydroxyalkanoate. => (R)-3-hydroxy-cis-myristol-7-eoyl-CoA + Medium-chain length Polyhydroxyalkanoate growing.  (cytosol)

22. PHAPC60
   (R)-Hydroxyhexanoyl-CoA + Medium-chain length Polyhydroxyalkanoate growing. => CoA + C6:0-Medium-chain length Polyhydroxyalkanoate  (cytosol)
   Genes: WP_090059038.1

23. DPHAPC60
   CoA + C6:0-Medium-chain length Polyhydroxyalkanoate => (R)-Hydroxyhexanoyl-CoA + Medium-chain length Polyhydroxyalkanoate growing.  (cytosol)

24. 3R  3 Hydroxyacyl CoANADP oxidoreductase (RHACOAR60), EC 1.1.1.36
   3-Oxohexanoyl-CoA + H+ + NADPH <=> NADP+ + (R)-Hydroxyhexanoyl-CoA  (cytosol)
   Genes: WP_090056821.1

Genes: WP_090059038.1, WP_090056821.1